Methane metabolism - Candidatus Chlorohelix allophototropha
KEGG pathway call00680
Organism: Candidatus Chlorohelix allophototropha (Prokaryotes > Bacteria > Chloroflexota > Chlorohelix)
Projected from a reference pathway through KEGG orthologs, so not all of it need apply to this organism.
Class: Metabolism > Energy metabolism

Serine biosynthesis, glycerate-3P => serine (module M00020, complete in this genome)
1. 3-Phospho-D-glycerate => 3-Phosphonooxypyruvate. 3-Phospho-D-glycerate + NAD+ <=> 3-Phosphonooxypyruvate + NADH + H+ (R01513, EC 1.1.1.95). Catalysed by D-3-phosphoglycerate dehydrogenase / 2-oxoglutarate reductase: serA (OZ401_001550), serA (OZ401_002303).
2. 3-Phosphonooxypyruvate => O-Phospho-L-serine. O-Phospho-L-serine + 2-Oxoglutarate <=> 3-Phosphonooxypyruvate + L-Glutamate (R04173, EC 2.6.1.52). Catalysed by phosphoserine aminotransferase: serC (OZ401_002400).
3. O-Phospho-L-serine => L-Serine. O-Phospho-L-serine + H2O <=> L-Serine + Orthophosphate (R00582, EC 3.1.3.3). Catalysed by phosphoserine phosphatase: serB (OZ401_001069); phosphoserine phosphatase: OZ401_002366.

Formaldehyde assimilation, serine pathway (module M00346, partly present)
1. Glycine => L-Serine. 5,10-Methylenetetrahydrofolate + Glycine + H2O <=> Tetrahydrofolate + L-Serine (R00945, EC 2.1.2.1). Catalysed by glycine hydroxymethyltransferase: OZ401_001141, OZ401_002600, OZ401_004503.
2. L-Serine => Hydroxypyruvate. Reaction R00588. No gene is listed for this step.
3. Hydroxypyruvate => D-Glycerate. Reaction R01388. No gene is listed for this step.
4. D-Glycerate => 2-Phospho-D-glycerate. D-Glycerate + ATP <=> 2-Phospho-D-glycerate + ADP (R08572, EC 2.7.1.165). Catalysed by glycerate 2-kinase: OZ401_003197.
5. 2-Phospho-D-glycerate <=> Phosphoenolpyruvate. 2-Phospho-D-glycerate <=> Phosphoenolpyruvate + H2O (R00658, EC 4.2.1.11). Catalysed by enolase 1/2/3: eno (OZ401_003441).
6. Phosphoenolpyruvate => Oxaloacetate. Orthophosphate + Oxaloacetate <=> H2O + Phosphoenolpyruvate + CO2 (R00345, EC 4.1.1.31). Catalysed by phosphoenolpyruvate carboxylase: ppc (OZ401_002956).
7. Oxaloacetate => (S)-Malate. (S)-Malate + NAD+ <=> Oxaloacetate + NADH + H+ (R00342, EC 1.1.1.37). Catalysed by malate dehydrogenase: mdh (OZ401_000405).
8. (S)-Malate => L-Malyl-CoA. Reaction R01256. No gene is listed for this step.
9. L-Malyl-CoA => Glyoxylate. Reaction R00473. No gene is listed for this step.
10. Glyoxylate => Glycine. Reaction R00588. No gene is listed for this step.

F420 biosynthesis, archaea (module M00378, partly present)
1. 5-Amino-6-(1-D-ribitylamino)uracil => 5-Amino-5-(4-hydroxybenzyl)-6-(D-ribitylimino)-5,6-dihydrouracil. Reaction R12161. No gene is listed for this step.
2. 5-Amino-5-(4-hydroxybenzyl)-6-(D-ribitylimino)-5,6-dihydrouracil => 7,8-Didemethyl-8-hydroxy-5-deazariboflavin. Reaction R12162. No gene is listed for this step.
3. New starting compound: (2S)-2-Phospholactate => (2S)-Lactyl-2-diphospho-5'-guanosine. (2S)-2-Phospholactate + GTP <=> (2S)-Lactyl-2-diphospho-5'-guanosine + Diphosphate (R09397, EC 2.7.7.68). Catalysed by 2-phospho-L-lactate/phosphoenolpyruvate guanylyltransferase: cofC (OZ401_002504).
4. (2S)-Lactyl-2-diphospho-5'-guanosine + 7,8-Didemethyl-8-hydroxy-5-deazariboflavin => Coenzyme F420-0. 7,8-Didemethyl-8-hydroxy-5-deazariboflavin + (2S)-Lactyl-2-diphospho-5'-guanosine <=> Coenzyme F420-0 + GMP (R09398, EC 2.7.8.28). Catalysed by LPPG:FO 2-phospho-L-lactate transferase: cofD (OZ401_001187).
5. Coenzyme F420-0 => Coenzyme F420-1. Coenzyme F420-0 + GTP + L-Glutamate <=> Coenzyme F420-1 + GDP + Orthophosphate (R09399, EC 6.3.2.31). Catalysed by coenzyme F420-0:L-glutamate ligase / coenzyme F420-1:gamma-L-glutamate ligase: cofE (OZ401_001188).
6. Coenzyme F420-1 => Coenzyme F420. Coenzyme F420-1 + GTP + L-Glutamate <=> Coenzyme F420 + GDP + Orthophosphate (R09400, EC 6.3.2.34). Catalysed by coenzyme F420-0:L-glutamate ligase / coenzyme F420-1:gamma-L-glutamate ligase: cofE.

Further reactions
  5-Methyl-5,6,7,8-tetrahydromethanopterin + Coenzyme M <=> 2-(Methylthio)ethanesulfonate. 5-Methyl-5,6,7,8-tetrahydromethanopterin + Coenzyme M + 2 Sodium cation(side 1) <=> 5,6,7,8-Tetrahydromethanopterin + 2-(Methylthio)ethanesulfonate + 2 Sodium cation(side 2) (R04347, EC 7.2.1.4). Catalysed by tetrahydromethanopterin S-methyltransferase subunit A: OZ401_003859.
  Acetyl phosphate <=> Acetyl-CoA. Acetyl-CoA + Orthophosphate <=> CoA + Acetyl phosphate (R00230, EC 2.3.1.8). Catalysed by phosphate acetyltransferase: OZ401_002779.
  Acetate <=> Acetyl-CoA. ATP + Acetate + CoA <=> AMP + Diphosphate + Acetyl-CoA (R00235, EC 6.2.1.1). Catalysed by acetyl-CoA synthetase: acs (OZ401_001080), OZ401_002333, OZ401_002590, OZ401_003077.
  (2R)-3-Sulfolactate => 3-Sulfopyruvate. (2R)-3-Sulfolactate + NAD+ <=> 3-Sulfopyruvate + NADH + H+ (R07136, EC 1.1.1.337, 1.1.1.37). Catalysed by malate dehydrogenase: mdh; L-2-hydroxycarboxylate dehydrogenase (NAD+): OZ401_001371.
  Glycerone phosphate <=> D-Fructose 1,6-bisphosphate. D-Fructose 1,6-bisphosphate <=> Glycerone phosphate + D-Glyceraldehyde 3-phosphate (R01068, EC 4.1.2.13). Catalysed by fructose-bisphosphate aldolase, class I: OZ401_002814.
  D-Fructose 1,6-bisphosphate => D-Fructose 6-phosphate. D-Fructose 1,6-bisphosphate + H2O <=> D-Fructose 6-phosphate + Orthophosphate (R00762, EC 3.1.3.11). Catalysed by fructose-1,6-bisphosphatase II: glpX (OZ401_000234), OZ401_002095.
  D-Fructose 6-phosphate => D-Fructose 1,6-bisphosphate. ATP + D-Fructose 6-phosphate <=> ADP + D-Fructose 1,6-bisphosphate (R00756, EC 2.7.1.11). Catalysed by 6-phosphofructokinase 1: pfkA (OZ401_003850); ATP-dependent phosphofructokinase / diphosphate-dependent phosphofructokinase: OZ401_001882, OZ401_004676.
  L-Serine => 5,10-Methylenetetrahydromethanopterin. L-Serine + 5,6,7,8-Tetrahydromethanopterin <=> 5,10-Methylenetetrahydromethanopterin + Glycine + H2O (R09099, EC 2.1.2.1). Catalysed by glycine hydroxymethyltransferase: OZ401_001141, OZ401_002600, OZ401_004503.
  2-Phospho-D-glycerate <=> 3-Phospho-D-glycerate (R01518, EC 5.4.2.12). Catalysed by 2,3-bisphosphoglycerate-independent phosphoglycerate mutase: gpmI (OZ401_000343).
  Phosphoenolpyruvate => Enolpyruvoyl-2-diphospho-5'-guanosine. Phosphoenolpyruvate + GTP <=> Enolpyruvoyl-2-diphospho-5'-guanosine + Diphosphate (R12646, EC 2.7.7.105). Catalysed by 2-phospho-L-lactate/phosphoenolpyruvate guanylyltransferase: cofC.
  Enolpyruvoyl-2-diphospho-5'-guanosine + 7,8-Didemethyl-8-hydroxy-5-deazariboflavin => Dehydro coenzyme F420-0. Enolpyruvoyl-2-diphospho-5'-guanosine + 7,8-Didemethyl-8-hydroxy-5-deazariboflavin <=> GMP + Dehydro coenzyme F420-0 (R12648, EC 2.7.8.28). Catalysed by LPPG:FO 2-phospho-L-lactate transferase: cofD.
  CO2 => Formate. Formate + NADP+ <=> CO2 + NADPH + H+ (R00134, EC 1.17.1.10). Catalysed by formate dehydrogenase (NADP+) alpha subunit: OZ401_003579.
  Links Coenzyme M + 5-Methyl-H4SPT and 2-(Methylthio)ethanesulfonate + Tetrahydrosarcinapterin. 5-Methyl-H4SPT + Coenzyme M + 2 Sodium cation(side 1) <=> Tetrahydrosarcinapterin + 2-(Methylthio)ethanesulfonate + 2 Sodium cation(side 2) (R12291, EC 7.2.1.4). Catalysed by tetrahydromethanopterin S-methyltransferase subunit A: OZ401_003859.
  (-)-threo-Iso(homo)2-citrate => 2-Oxopimelate. (-)-threo-Iso(homo)2-citrate + NAD+ <=> 2-Oxopimelate + CO2 + NADH + H+ (R08214, EC 1.1.1.-). Catalysed by methanogen homoisocitrate dehydrogenase: OZ401_002399.
  (-)-threo-Iso(homo)3-citrate => 2-Oxosuberate. (-)-threo-Iso(homo)3-citrate + NAD+ <=> 2-Oxosuberate + CO2 + NADH + H+ (R08215, EC 1.1.1.-). Catalysed by methanogen homoisocitrate dehydrogenase: OZ401_002399.

Modules complete in this genome
  Serine biosynthesis, glycerate-3P => serine (M00020)
